Hydrogen sulfide biosynthesis in Pyrodictium delaneyi

Class: Sulfur metabolism. Proteins placed by automatic annotation (unreviewed entries).

Sub-pathway: sulfite from sulfate
Step 1 of 3: sulfate adenylyltransferase (EC 2.7.7.4). Genes: sat (Pdsh_03730, A0A0P0N5B0)
  sulfate + ATP + H(+) = adenosine 5'-phosphosulfate + diphosphate [RHEA:18133]
Step 2 of 3: adenylyl-sulfate kinase (EC 2.7.1.25). Genes: cysC (Pdsh_03715, A0A0P0N619)
  adenosine 5'-phosphosulfate + ATP = 3'-phosphoadenylyl sulfate + ADP + H(+) [RHEA:24152]
